formaldehyde assimilation III (dihydroxyacetone cycle) in Minicystis rosea
Subsystem of Minicystis-rosea (paromita98/RECONSTRUCTION-OF-GENOME-SCALE-METABOLIC-MODEL), a genome-scale metabolic model of Minicystis rosea. It holds 27 reactions and 11 genes.

reaction | equation | compartment | EC | gene rule | PMID
rxn00549_c0: D-Fructose-1,6-bisphosphate 1-phosphohydrolase | H2O + D-fructose-1,6-bisphosphate -> Phosphate + D-fructose-6-phosphate | cytosol | 3.1.3.11 | NZ_CP016211_1_13968167_13969147 | -
rxn00785_c0: D-Fructose 6-phosphate:D-glyceraldehyde-3-phosphate glycolaldehyde transferase | D-fructose-6-phosphate + Glyceraldehyde3-phosphate <-> D-Xylulose5-phosphate + D-Erythrose4-phosphate | cytosol | 2.2.1.1 | NZ_CP016211_1_3755764_3753818 | -
rxn01048_c0: D-Xylulose-5-phosphate:formaldehyde glycolaldehydetransferase | Formaldehyde + D-Xylulose5-phosphate -> Glycerone + Glyceraldehyde3-phosphate | cytosol | 2.2.1.3 | NZ_CP016211_1_3755785_3753818 | -
rxn00747_c0: D-glyceraldehyde-3-phosphate aldose-ketose-isomerase | Glyceraldehyde3-phosphate <-> Glycerone-phosphate | cytosol | 5.3.1.1 | NZ_CP016211_1_5017400_5016648 or NZ_CP016211_1_8637479_8638228 | -
rxn00786_c0: D-fructose-1,6-bisphosphate D-glyceraldehyde-3-phosphate-lyase (glycerone-phosphate-forming) | D-fructose-1,6-bisphosphate <-> Glycerone-phosphate + Glyceraldehyde3-phosphate | cytosol | 4.1.2.13, 4.1.2.7 | - | -
rxn01334_c0: Sedoheptulose 1,7-bisphosphate D-glyceraldehyde-3-phosphate-lyase | Sedoheptulose 1,7-bisphosphate <-> Glycerone-phosphate + D-Erythrose4-phosphate | cytosol | 4.1.2.13, 4.1.2.7 | - | -
rxn01870_c0: D-Fructose 1-phosphate D-glyceraldehyde-3-phosphate-lyase | D-fructose-1-phosphate <-> Glycerone-phosphate + D-Glyceraldehyde | cytosol | 4.1.2.13, 4.1.2.7 | - | -
rxn15116_c0: beta-D-fructose-1,6-bisphosphate D-glyceraldehyde-3-phosphate-lyase (glycerone-phosphate-forming) | 1,6-di-O-phosphonato-beta-D-fructofuranose <-> Glycerone-phosphate + Glyceraldehyde3-phosphate | cytosol | 4.1.2.13, 4.1.2.7 | - | -
rxn00781_c0: D-Glyceraldehyde-3-phosphate:NAD+ oxidoreductase(phosphorylating) | Phosphate + NAD + Glyceraldehyde3-phosphate <-> H+ + NADH + 1,3-Bisphospho-D-glycerate | cytosol | 1.2.1.12 | NZ_CP016211_1_8635201_8636202 | -
rxn01100_c0: ATP:3-phospho-D-glycerate 1-phosphotransferase | 3-Phosphoglycerate + ATP <-> ADP + 1,3-Bisphospho-D-glycerate | cytosol | 2.7.2.3 | NZ_CP016211_1_8636286_8637449 | -
rxn01200_c0: Sedoheptulose-7-phosphate:D-glyceraldehyde-3-phosphate glycolaldehyde transferase | Glyceraldehyde3-phosphate + Sedoheptulose7-phosphate <-> ribose-5-phosphate + D-Xylulose5-phosphate | cytosol | 2.2.1.1 | NZ_CP016211_1_3755764_3753818 | -
rxn00777_c0: D-ribose-5-phosphate aldose-ketose-isomerase | ribose-5-phosphate <-> D-Ribulose5-phosphate | cytosol | 5.3.1.6 | - | -
rxn01116_c0: D-Ribulose-5-phosphate 3-epimerase | D-Ribulose5-phosphate <-> D-Xylulose5-phosphate | cytosol | 5.1.3.1 | NZ_CP016211_1_10295003_10295695 | -
rxn04676_c0: D-xylulose-5-phosphate:thiamin diphosphate glycolaldehydetransferase | TPP + D-Xylulose5-phosphate <-> Glyceraldehyde3-phosphate + 2-(1,2-Dihydroxyethyl)-TPP | cytosol | 2.2.1.1 | NZ_CP016211_1_3755764_3753818 | -
rxn01333_c0: sedoheptulose-7-phosphate:D-glyceraldehyde-3-phosphate glyceronetransferase | Glyceraldehyde3-phosphate + Sedoheptulose7-phosphate <-> D-fructose-6-phosphate + D-Erythrose4-phosphate | cytosol | 2.2.1.2 | NZ_CP016211_1_13354932_13353973 or NZ_CP016211_1_9454962_9454318 | -
rxn15271_c0: beta-D-Fructose 6-phosphate:D-glyceraldehyde-3-phosphate glycolaldehyde transferase | Glyceraldehyde3-phosphate + 6-O-phosphonato-beta-D-fructofuranose <-> D-Xylulose5-phosphate + D-Erythrose4-phosphate | cytosol | 2.2.1.1 | NZ_CP016211_1_3755764_3753818 | -
rxn15228_c0: Sedoheptulose-7-phosphate:D-glyceraldehyde-3-phosphate glycolaldehyde transferase | Glyceraldehyde3-phosphate + Sedoheptulose7-phosphate <-> D-Xylulose5-phosphate + alpha-D-Ribose 5-phosphate | cytosol | 2.2.1.1 | NZ_CP016211_1_3755764_3753818 | -
rxn15114_c0: D-ribose-5-phosphate aldose-ketose-isomerase | alpha-D-Ribose 5-phosphate <-> D-Ribulose5-phosphate | cytosol | 5.3.1.6 | - | -
rxn15630_c0: sedoheptulose-7-phosphate:D-glyceraldehyde-3-phosphate glycolaldehydetransferase | Aminofructose 6-phosphate + alpha-D-Ribose 5-phosphate <-> Sedoheptulose7-phosphate + Iminoerythrose 4-phosphate | cytosol | 2.2.1.1 | NZ_CP016211_1_3755764_3753818 | -
rxn04443_c0: sedoheptulose-7-phosphate:D-glyceraldehyde-3-phosphate glycolaldehydetransferase | ribose-5-phosphate + Aminofructose 6-phosphate <-> Sedoheptulose7-phosphate + Iminoerythrose 4-phosphate | cytosol | 2.2.1.1 | NZ_CP016211_1_3755764_3753818 | -
rxn04678_c0: D-Sedoheptulose-7-phosphate:thiamin diphosphate glycolaldehydetransferase | TPP + Sedoheptulose7-phosphate <-> ribose-5-phosphate + 2-(1,2-Dihydroxyethyl)-TPP | cytosol | 2.2.1.1 | NZ_CP016211_1_3755764_3753818 | -
rxn04677_c0: alpha,beta-Dihydroxyethyl-TPP:formaldehyde glycolaldehydetransferase | Formaldehyde + 2-(1,2-Dihydroxyethyl)-TPP -> TPP + Glycerone | cytosol | 2.2.1.3 | NZ_CP016211_1_3755785_3753818 | -
rxn15640_c0: D-Sedoheptulose-7-phosphate:thiamin diphosphate glycolaldehydetransferase | TPP + Sedoheptulose7-phosphate <-> 2-(1,2-Dihydroxyethyl)-TPP + alpha-D-Ribose 5-phosphate | cytosol | 2.2.1.1 | NZ_CP016211_1_3755764_3753818 | -
rxn00744_c0: ATP:glycerone phosphotransferase | ATP + Glycerone -> H+ + ADP + Glycerone-phosphate | cytosol | 2.7.1.29 | NZ_CP016211_1_1879219_1877579 | -
rxn15494_c0: beta-D-Fructose 1,6-bisphosphate 1-phosphohydrolase | H2O + 1,6-di-O-phosphonato-beta-D-fructofuranose -> Phosphate + 6-O-phosphonato-beta-D-fructofuranose | cytosol | 3.1.3.11 | NZ_CP016211_1_13968167_13969147 | -
rxn33589_c0: Fructose-bisphosphatase | H2O + 1,6-di-O-phosphonato-beta-D-fructofuranose -> Phosphate + D-fructose-6-phosphate | cytosol | 3.1.3.11 | NZ_CP016211_1_13968167_13969147 | -
rxn33862_c0: Ribulose Phosphate 3 Epimerase | L-ribulose-5-phosphate <-> L-Xylulose 5-phosphate | cytosol | 5.1.3.1 | NZ_CP016211_1_10295003_10295695 | -

Genes: NZ_CP016211_1_13968167_13969147, NZ_CP016211_1_1879219_1877579, NZ_CP016211_1_5017400_5016648, NZ_CP016211_1_8637479_8638228, NZ_CP016211_1_8635201_8636202, NZ_CP016211_1_3755764_3753818, NZ_CP016211_1_3755785_3753818, NZ_CP016211_1_8636286_8637449, NZ_CP016211_1_10295003_10295695, NZ_CP016211_1_13354932_13353973, NZ_CP016211_1_9454962_9454318